Organism: Pogona vitticeps. Proteins placed by automatic annotation (unreviewed entries).

Other members. Genes: CYP17A1 (A0A6J0TDU2)

Pathway: steroid biosynthesis (lipid metabolism) in Pogona vitticeps.
